Organism: Deinococcus budaensis. Proteins placed by automatic annotation (unreviewed entries).

Member: aldose 1-epimerase (EC 5.1.3.3). Genes: HNQ09_001985 (A0A7W8LQE9)
  alpha-D-glucose = beta-D-glucose [RHEA:10264]

Pathway: hexose metabolism (carbohydrate metabolism) in Deinococcus budaensis.
